Lipoprotein biosynthesis (diacylglyceryl transfer) in Candidatus Neomicrothrix parvicella RN1

Class: Protein modification. Proteins placed by automatic annotation (unreviewed entries).

Member: phosphatidylglycerol--prolipoprotein diacylglyceryl transferase (EC 2.5.1.145). Genes: lgt (BN381_80338, R4Z529)
  L-cysteinyl-[prolipoprotein] + a 1,2-diacyl-sn-glycero-3-phospho-(1'-sn-glycerol) = an S-1,2-diacyl-sn-glyceryl-L-cysteinyl-[prolipoprotein] + sn-glycerol 1-phosphate + H(+) [RHEA:56712]
